A KEGG organism pathway
Organism: Pseudomonas extremorientalis 1502IPR-01
Derived from the reference map by orthology, which does not show that the pathway is active here.
Only part of this genome's gene assignments is listed here.

Reactions:
3-(Imidazol-4-yl)-2-oxopropyl phosphate <=> L-Histidinol phosphate. L-Histidinol phosphate + 2-Oxoglutarate <=> 3-(Imidazol-4-yl)-2-oxopropyl phosphate + L-Glutamate (R03243, EC 2.6.1.9). Catalysed by histidinol-phosphate aminotransferase: hisC (LUU92_04695), hisC (LUU92_08540).
Urocanate => 4-Imidazolone-5-propanoate. 4-Imidazolone-5-propanoate <=> Urocanate + H2O (R02914, EC 4.2.1.49). Catalysed by urocanate hydratase: hutU (LUU92_01900).
N-Formyl-L-glutamate => L-Glutamate. N-Formyl-L-glutamate + H2O <=> Formate + L-Glutamate (R00525, EC 3.5.1.68). Catalysed by N-formylglutamate deformylase: hutG (LUU92_01945).
L-Glutamate + L-Cysteine => gamma-L-Glutamyl-L-cysteine. ATP + L-Glutamate + L-Cysteine <=> ADP + Orthophosphate + gamma-L-Glutamyl-L-cysteine (R00894, EC 6.3.2.2). Catalysed by glutamate---cysteine ligase: gshA (LUU92_01245).

This pathway is Histidine metabolism - Pseudomonas extremorientalis 1502IPR-01.
KEGG pathway pext00340
Class: Metabolism > Amino acid metabolism
